MapMan bin: Multi-process regulation > circadian clock system > evening element regulation > Evening Complex (EC)
Species: Marchantia polymorpha
Database: MapMan bin assignment (MapMan store resource 538)
Identifier: 27.1.6.3
Parent bin: Multi-process regulation > circadian clock system > evening element regulation
Child terms with annotated genes: Multi-process regulation > circadian clock system > evening element regulation > Evening Complex (EC) > component LUX (1); Multi-process regulation > circadian clock system > evening element regulation > Evening Complex (EC) > component ELF3 (1); Multi-process regulation > circadian clock system > evening element regulation > Evening Complex (EC) > component ELF4 (1)

Multi-process regulation > circadian clock system > evening element regulation > Evening Complex (EC) > component LUX (1):
mapoly0101s0068

Multi-process regulation > circadian clock system > evening element regulation > Evening Complex (EC) > component ELF3 (1):
mapoly0014s0139

Multi-process regulation > circadian clock system > evening element regulation > Evening Complex (EC) > component ELF4 (1):
- mapoly0033s0009
